Protein ubiquitination in Intoshia linei

Class: Protein modification. Proteins placed by automatic annotation (unreviewed entries).

Other members. Genes: A3Q56_08052 (A0A177AQF7), A3Q56_07982 (A0A177AR66), A3Q56_06598 (A0A177AV37), A3Q56_06858 (A0A177AVK6), A3Q56_05884 (A0A177AWL0), A3Q56_05301 (A0A177B0M9), A3Q56_03926 (A0A177B2H5), A3Q56_04627 (A0A177B2I9), A3Q56_04264 (A0A177B2Q4), A3Q56_03400 (A0A177B3L4), A3Q56_03204 (A0A177B456), A3Q56_02998 (A0A177B4N0), A3Q56_02278 (A0A177B6V3), A3Q56_01851 (A0A177B9S2), A3Q56_00917 (A0A177BAJ2), A3Q56_00834 (A0A177BAX9), A3Q56_01631 (A0A177BAZ0), A3Q56_00655 (A0A177BB49), A3Q56_00080 (A0A177BCW6)
